Pathway: Sulfur metabolism - Cellvibrio japonicus
KEGG pathway cja00920
Organism: Cellvibrio japonicus (Prokaryotes > Bacteria > other Gammaproteobacteria > Cellvibrio)
The steps and any description are KEGG's general ones. This genome's genes are matched to them by orthology.
Class: Metabolism > Energy metabolism

Sulfur is an essential element for life and the metabolism of organic sulfur compounds plays an important role in the global sulfur cycle. Sulfur occurs in various oxidation states ranging from +6 in sulfate to -2 in sulfide (H2S). Sulfate reduction can occur in both an energy consuming assimilatory pathway and an energy producing dissimilatory pathway. The assimilatory pathway, which is found in a wide range of organisms, produces reduced sulfur compounds for the biosynthesis of S-containing amino acids and does not lead to direct excretion of sulfide. In the dissimilatory pathway, which is restricted to obligatory anaerobic bacterial and archaeal lineages, sulfate (or sulfur) is the terminal electron acceptor of the respiratory chain producing large quantities of inorganic sulfide. Both pathways start from the activation of sulfate by reaction with ATP to form adenylyl sulfate (APS). In the assimilatory pathway APS is converted to 3'-phosphoadenylyl sulfate (PAPS) and then reduced to sulfite, and sulfite is further reduced to sulfide by the assimilatory sulfite reductase. In the dissimilatory pathway APS is directly reduced to sulfite, and sulfite is further reduced to sulfide by the dissimilatory sulfite reductase. The capacity for oxidation of sulfur is quite widespread among bacteria and archaea, comprising phototrophs and chemolithoautotrophs. The SOX (sulfur-oxidation) system is a well-known sulfur oxidation pathway and is found in both photosynthetic and non-photosynthetic sulfur-oxidizing bacteria. Green sulfur bacteria and purple sulfur bacteria carry out anoxygenic photosynthesis with reduced sulfur compounds such as sulfide and elemental sulfur, as well as thiosulfate (in some species with the SOX system), as the electron donor for photoautotrophic growth. In some chemolithoautotrophic sulfur oxidizers (such as Thiobacillus denitrificans), it has been suggested that dissimilatory sulfur reduction enzymes operate in the reverse direction, forming a sulfur oxidation pathway from sulfite to APS and then to sulfate.

[Assimilatory sulfate reduction, sulfate => H2S (module M00176, complete in this genome)]
Step 1: Sulfate <=> Adenylyl sulfate. ATP + Sulfate <=> Diphosphate + Adenylyl sulfate (R00529, EC 2.7.7.4). Catalysed by sulfate adenylyltransferase subunit 1: cysNC (CJA_2121); sulfate adenylyltransferase subunit 2: cysD (CJA_2122).
Step 2: Adenylyl sulfate => 3'-Phosphoadenylyl sulfate. ATP + Adenylyl sulfate <=> ADP + 3'-Phosphoadenylyl sulfate (R00509, EC 2.7.1.25). Catalysed by adenylylsulfate kinase: cysC (CJA_1599).
Step 3: 3'-Phosphoadenylyl sulfate => Sulfite. Thioredoxin + 3'-Phosphoadenylyl sulfate <=> Thioredoxin disulfide + Sulfite + Adenosine 3',5'-bisphosphate (R02021, EC 1.8.4.8). Catalysed by phosphoadenosine phosphosulfate reductase: cysH (CJA_2042).
Step 4: Sulfite <=> Hydrogen sulfide. Hydrogen sulfide + 3 NADP+ + 3 H2O <=> Sulfite + 3 NADPH + 3 H+ (R00858, EC 1.8.1.2). Catalysed by sulfite reductase (NADPH) flavoprotein alpha-component: CJA_2531, cysJ (CJA_2535), CJA_2954; sulfite reductase (NADPH) hemoprotein beta-component: cysI (CJA_1080).

[Cysteine biosynthesis, serine => cysteine (module M00021, complete in this genome)]
Step 1: L-Serine => O-Acetyl-L-serine. L-Serine + Acetyl-CoA <=> O-Acetyl-L-serine + CoA (R00586, EC 2.3.1.30). Catalysed by serine O-acetyltransferase: CJA_0364, CJA_0522, srpH (CJA_2237).
Step 2: O-Acetyl-L-serine + Hydrogen sulfide => L-Cysteine. O-Acetyl-L-serine + Hydrogen sulfide <=> L-Cysteine + Acetate (R00897, EC 2.5.1.47). Catalysed by cysteine synthase: cysK (CJA_2768).

[Further reactions]
3'-Phosphoadenylyl sulfate => Adenylyl sulfate. 3'-Phosphoadenylyl sulfate + H2O <=> Adenylyl sulfate + Orthophosphate (R00508, EC 3.1.3.7). Catalysed by 3'(2'), 5'-bisphosphate nucleotidase: cysQ (CJA_0312).
O-Succinyl-L-homoserine + Hydrogen sulfide => Succinate + L-Homocysteine. O-Succinyl-L-homoserine + Hydrogen sulfide <=> L-Homocysteine + Succinate (R01288, EC 2.5.1.-). Catalysed by O-succinylhomoserine sulfhydrylase: metZ (CJA_1758).
Thiosulfate => Sulfite. Thiosulfate + Cyanide ion <=> Sulfite + Thiocyanate (R01931, EC 2.8.1.1). Catalysed by thiosulfate/3-mercaptopyruvate sulfurtransferase: CJA_1940, CJA_2345, rhdA (CJA_3119).
L-Homoserine => O-Succinyl-L-homoserine. Succinyl-CoA + L-Homoserine <=> CoA + O-Succinyl-L-homoserine (R01777, EC 2.3.1.46). Catalysed by homoserine O-acetyltransferase/O-succinyltransferase: metX (CJA_0119).
Alkanesulfonate => Sulfite. Alkanesulfonate + Reduced FMN + Oxygen <=> Aldehyde + FMN + Sulfite + H2O (R07210, EC 1.14.14.5). Catalysed by FMN reductase: msuE (CJA_2344); alkanesulfonate monooxygenase: CJA_2266, CJA_2271, CJA_2322, CJA_2335, CJA_2336.
Methanesulfonic acid => Sulfite. Methanesulfonic acid + Reduced FMN + Oxygen <=> FMN + Sulfite + H2O + Formaldehyde (R10206, EC 1.14.14.34, 1.14.14.5). Catalysed by FMN reductase: msuE; alkanesulfonate monooxygenase: CJA_2266, CJA_2271, CJA_2322, CJA_2335, CJA_2336.

[Other genes on the map]
cysP (CJA_2349): thiosulfate ABC transporter, periplasmic thiosulfate-binding protein [K02048]
CJA_2243: sulfate ABC transporter, periplasmic binding protein component [K23163]
CJA_2242: sulfate ABC transporter, permease protein CysT [K02046]
CJA_2348: sulfate ABC transporter, permease protein CysT [K02046]
CJA_2241: sulfate ABC transporter, permease protein CysW [K02047]
CJA_2347: sulfate ABC transporter, permease protein CysW [K02047]
cysA-2 (CJA_2240): sulfate/thiosulfate import ATP-binding protein cysA 2 [K02045; EC 7.3.2.3]
CJA_2256: ABC transporter substrate-binding protein [K15553]
CJA_2324: putative ABC transporter, substrate binding protein [K15553]
CJA_2257: ABC transporter, permease protein [K15554]
atsB (CJA_2321): AtsB [K15554]
CJA_2323: AtsB [K15554]
CJA_2258: ABC transporter ATP-binding protein [K15555; EC 7.6.2.14]
CJA_2343: AtsC [K15555; EC 7.6.2.14]

[Compounds on the reference map, across all species]
Acetate; Succinate; 3'-Phosphoadenylyl sulfate; Adenosine 3',5'-bisphosphate; Sulfate; L-Serine; L-Methionine; Acetaldehyde; Sulfur; Sulfite; L-Cysteine; L-Homocysteine; Adenylyl sulfate; Taurine; L-Homoserine; Hydrogen sulfide; Thiosulfate; Methanethiol; Acrylic acid; Dimethyl sulfide; Propenoyl-CoA; O-Acetyl-L-serine; 3-Hydroxypropanoate; O-Succinyl-L-homoserine; 4-Methylthio-2-oxobutanoic acid; Trithionate; Tetrathionate; S-Methyl-L-methionine; 2-(Methylthio)ethanesulfonate; S,S-Dimethyl-beta-propiothetin; 3-(Methylthio)propanoate; Dimethyl sulfone; Dimethyl sulfoxide; Methanesulfonic acid; Alkanesulfonate; S-Sulfanylglutathione; Polysulfide; 3-(Methylthio)propanoyl-CoA; 3-(Methylthio)acryloyl-CoA; (2R)-2-Hydroxy-4-(methylsulfanyl)butanoate; (2R)-4-(Dimethylsulfaniumyl)-2-hydroxybutanoate; Protein-trisulfide; 3-Aminopropyl(dimethyl)sulfanium; 3-Dimethylsulfoniopropionaldehyde

[Modules complete in this genome]
Cysteine biosynthesis, serine => cysteine (M00021)
Assimilatory sulfate reduction, sulfate => H2S (M00176)

[Related pathways]
Glycine, serine and threonine metabolism; Cysteine and methionine metabolism; Propanoate metabolism; Methane metabolism; Other carbon fixation pathways
